Organism: Oryza sativa Kitaake
Source: MapMan bin assignment (PLAZA 5.0)

Genes assigned to this bin (1):
- OsKitaake03g220700

MapMan bin: RNA biosynthesis > RNA polymerase II-dependent transcription > transcription co-activation > MEDIATOR complex > head module > component MED8
Identifier: 15.3.4.4.1.2
Parent bin: RNA biosynthesis > RNA polymerase II-dependent transcription > transcription co-activation > MEDIATOR complex > head module
